MapMan bin: Phytohormones > signalling peptides > CRP (cysteine-rich-peptide) category > EC1 family > EC1 precursor polypeptide
Species: Arabidopsis thaliana
Database: MapMan bin assignment (Mercator4 X4, Ensembl Plants 39)
Identifier: 11.10.2.5.1
Parent bin: Phytohormones > signalling peptides > CRP (cysteine-rich-peptide) category > EC1 family

Genes assigned to this bin (5):
EC1.1, EC1.2, EC1.3, EC1.4, EC1.5
